Organism: Corticimicrobacter populi. Proteins placed by automatic annotation (unreviewed entries).

Member: apolipoprotein N-acyltransferase (EC 2.3.1.269). Genes: lnt (DD235_07755, A0A2V1JZE8)
  N-terminal S-1,2-diacyl-sn-glyceryl-L-cysteinyl-[lipoprotein] + a glycerophospholipid = N-acyl-S-1,2-diacyl-sn-glyceryl-L-cysteinyl-[lipoprotein] + a 2-acyl-sn-glycero-3-phospholipid + H(+) [RHEA:48228]

Pathway: lipoprotein biosynthesis (N-acyl transfer) (protein modification) in Corticimicrobacter populi.
